Glyoxylate and dicarboxylate metabolism - Mycobacterium pseudoshottsii
KEGG pathway mpse00630
Organism: Mycobacterium pseudoshottsii (Prokaryotes > Bacteria > Actinomycetota > Mycobacterium)
The steps and any description are KEGG's general ones. This genome's genes are matched to them by orthology.
Class: Metabolism > Carbohydrate metabolism

Glyoxylate cycle (module M00012, complete in this genome):
Step 1: Acetyl-CoA + Oxaloacetate <=> Citrate. Citrate + CoA <=> Acetyl-CoA + H2O + Oxaloacetate (R00351, EC 2.3.3.1, 2.3.3.5). Catalysed by citrate synthase: gltA2 (MPSD_47990), citA (MPSD_48030); 2-methylcitrate synthase: gltA1 (MPSD_15680).
Step 2: Citrate <=> cis-Aconitate. Citrate <=> cis-Aconitate + H2O (R01325, EC 4.2.1.3). Catalysed by aconitate hydratase A / 2-methylisocitrate dehydratase: acn (MPSD_23130).
Step 3: cis-Aconitate <=> Isocitrate. Isocitrate <=> cis-Aconitate + H2O (R01900, EC 4.2.1.3). Catalysed by aconitate hydratase A / 2-methylisocitrate dehydratase: acn.
Step 4: Isocitrate => Glyoxylate. Isocitrate <=> Succinate + Glyoxylate (R00479, EC 4.1.3.1). Catalysed by isocitrate/methylisocitrate lyase: aceA_1 (MPSD_09160), aceA_2 (MPSD_29080).
Step 5: Acetyl-CoA + Glyoxylate <=> (S)-Malate. (S)-Malate + CoA <=> Acetyl-CoA + H2O + Glyoxylate (R00472, EC 2.3.3.9). Catalysed by malate synthase: glcB (MPSD_27890).
Step 6: (S)-Malate <=> Oxaloacetate. (S)-Malate + NAD+ <=> Oxaloacetate + NADH + H+ (R00342, EC 1.1.1.37). Catalysed by malate dehydrogenase: mdh (MPSD_16650).

Propanoyl-CoA metabolism, propanoyl-CoA => succinyl-CoA (module M00741, complete in this genome):
Step 1: Propanoyl-CoA => (S)-Methylmalonyl-CoA. ATP + Propanoyl-CoA + HCO3- <=> ADP + Orthophosphate + (S)-Methylmalonyl-CoA (R01859, EC 6.4.1.3). Catalysed by acetyl-CoA/propionyl-CoA/long-chain acyl-CoA carboxylase, biotin carboxylase, biotin carboxyl carrier protein: accA3 (MPSD_14270); acetyl-CoA/propionyl-CoA carboxylase carboxyl transferase subunit: accD6 (MPSD_34170); propionyl-CoA/long-chain acyl-CoA carboxylase carboxyl transferase subunit: accD5 (MPSD_14330); acyl-CoA carboxylase epsilon subunit: MPSD_14320.
Step 2: (S)-Methylmalonyl-CoA => (R)-Methylmalonyl-CoA. (R)-Methylmalonyl-CoA <=> (S)-Methylmalonyl-CoA (R02765, EC 5.1.99.1). Catalysed by methylmalonyl-CoA/ethylmalonyl-CoA epimerase: MPSD_18010.
Step 3: (R)-Methylmalonyl-CoA <=> Succinyl-CoA (R00833, EC 5.4.99.2). Catalysed by methylmalonyl-CoA mutase: mutA (MPSD_23350), MPSD_23360; methylmalonyl-CoA mutase, N-terminal domain: MPSD_49760; methylmalonyl-CoA mutase, C-terminal domain: MPSD_49750.

Further reactions:
  Acetyl-CoA => Acetoacetyl-CoA. 2 Acetyl-CoA <=> CoA + Acetoacetyl-CoA (R00238, EC 2.3.1.9). Catalysed by acetyl-CoA C-acetyltransferase: fadA2 (MPSD_06190), ltp3 (MPSD_52060), fadA6 (MPSD_52450).
  (2S)-Ethylmalonyl-CoA <=> (2R)-Ethylmalonyl-CoA (R09979, EC 5.1.99.1). Catalysed by methylmalonyl-CoA/ethylmalonyl-CoA epimerase: MPSD_18010.
  Glycolate + Oxygen <=> Glyoxylate + Hydrogen peroxide (R00475, EC 1.1.3.15). Catalysed by glycolate dehydrogenase FAD-linked subunit: MPSD_34890.
  Hydrogen peroxide => Oxygen. 2 Hydrogen peroxide <=> Oxygen + 2 H2O (R00009, EC 1.11.1.6). Catalysed by catalase: katA (MPSD_02520), srpA (MPSD_20920).
  Glycine => L-Serine. 5,10-Methylenetetrahydrofolate + Glycine + H2O <=> Tetrahydrofolate + L-Serine (R00945, EC 2.1.2.1). Catalysed by glycine hydroxymethyltransferase: glyA1 (MPSD_45170), glyA2 (MPSD_53950).
  Glycine => Ammonia. Glycine + Tetrahydrofolate + NAD+ <=> 5,10-Methylenetetrahydrofolate + Ammonia + CO2 + NADH + H+ (R01221, EC 1.4.1.27). Catalysed by glycine cleavage system P protein (glycine dehydrogenase): gcvP_1 (MPSD_27850), gcvP_2 (MPSD_53920); dihydrolipoyl dehydrogenase: lpdC (MPSD_09090); glycine cleavage system T protein (aminomethyltransferase): gcvT_1 (MPSD_33380), gcvT_2 (MPSD_53930); glycine cleavage system H protein: gcvH_1 (MPSD_27800), gcvH_2 (MPSD_53940).
  Oxalate => Formate. Oxalate <=> Formate + CO2 (R00522, EC 4.1.1.2). Catalysed by oxalate decarboxylase: MPSD_30740.
  Formate <=> CO2. Formate + NAD+ <=> H+ + CO2 + NADH (R00519, EC 1.17.1.9). Catalysed by formate dehydrogenase major subunit: MPSD_02770; formate dehydrogenase iron-sulfur subunit: MPSD_02750.
  Oxalyl-CoA => Formyl-CoA. Oxalyl-CoA <=> Formyl-CoA + CO2 (R01908, EC 4.1.1.8). Catalysed by oxalyl-CoA decarboxylase: oxcA (MPSD_04080).
  2-Oxoglutarate + Glyoxylate => 2-Hydroxy-3-oxoadipate. 2-Hydroxy-3-oxoadipate + CO2 <=> 2-Oxoglutarate + Glyoxylate (R00474, EC 2.2.1.5). Catalysed by multifunctional 2-oxoglutarate metabolism enzyme: kgd (MPSD_16690).
  Glycolate => Glyoxylate. Glycolate + Acceptor <=> Glyoxylate + Reduced acceptor (R00476, EC 1.1.99.14). Catalysed by glycolate dehydrogenase FAD-linked subunit: MPSD_34890.
  L-Glutamate => L-Glutamine. ATP + L-Glutamate + Ammonia <=> ADP + Orthophosphate + L-Glutamine (R00253, EC 6.3.1.2). Catalysed by glutamine synthetase: glnA3 (MPSD_28430), glnA1 (MPSD_33660), glnA2 (MPSD_33700), glnN (MPSD_36350).
  D-Glycerate => 2-Phospho-D-glycerate. D-Glycerate + ATP <=> 2-Phospho-D-glycerate + ADP (R08572, EC 2.7.1.165). Catalysed by glycerate 2-kinase: MPSD_33310.
  Acetate => Acetyl-CoA. ATP + Acetate + CoA <=> AMP + Diphosphate + Acetyl-CoA (R00235, EC 6.2.1.1). Catalysed by acetyl-CoA synthetase: acsA (MPSD_03170), MPSD_35640.
  N-Formylderivatives => Formate. 10-Formyltetrahydrofolate + H2O <=> Formate + Tetrahydrofolate (R00944, EC 3.5.1.10). Catalysed by formyltetrahydrofolate deformylase: purU (MPSD_40850).

Modules complete in this genome:
  Glyoxylate cycle (M00012)
  Propanoyl-CoA metabolism, propanoyl-CoA => succinyl-CoA (M00741)
  Glycine cleavage system (M00621)
